Organism: Lolium perenne
Source: MapMan bin assignment (PLAZA 5.0)

Deacylase (2):
V3.Lp_chr5_0G16744, V3.Lp_chr5_0G16742

MapMan bin: Lipid metabolism > glycerolipid biosynthesis > cardiolipin
Identifier: 5.2.8
Parent bin: Lipid metabolism > glycerolipid biosynthesis
Child terms with annotated genes: Lipid metabolism > glycerolipid biosynthesis > cardiolipin > cardiolipin deacylase (2)
